Protein glycosylation in Arthrobacter livingstonensis

Class: Protein modification. Proteins placed by automatic annotation (unreviewed entries).

Other members. Genes: CVV68_06135 (A0A2V5LA86)
